Protein biosynthesis > ribosome biogenesis > large ribosomal subunit (LSU) > LSU proteome > component RPL32
Glycine max, MapMan bin assignment (PLAZA 5.0)

Identifier: 17.1.2.1.33
Parent bin: Protein biosynthesis > ribosome biogenesis > large ribosomal subunit (LSU) > LSU proteome

Genes assigned to this bin (7):
LOC100306401 LOC100499846 LOC100499946 LOC100527779 LOC100787561 LOC100802667 LOC100803186
